7-cyano-7-deazaguanine biosynthesis in Nonlabens xylanidelens

Class: Purine metabolism. Proteins placed by automatic annotation (unreviewed entries).

Member: 6-carboxytetrahydropterin synthase (EC 4.1.2.50). Genes: LY01_02331 (A0A2S6IH66), LY01_00387 (A0A2S6IQN9)
  7,8-dihydroneopterin 3'-triphosphate + H2O = 6-carboxy-5,6,7,8-tetrahydropterin + triphosphate + acetaldehyde + 2 H(+) [RHEA:27966]
Member: 7-carboxy-7-deazaguanine synthase (EC 4.3.99.3). Genes: queE (LY01_02402, A0A2S6IHD8)
  6-carboxy-5,6,7,8-tetrahydropterin + H(+) = 7-carboxy-7-carbaguanine + NH4(+) [RHEA:27974]
